Organism: Spirosoma agri. Proteins placed by automatic annotation (unreviewed entries).

Sub-pathway: NH(3) and pyruvate from L-alanine
Step 1 of 1: alanine dehydrogenase (EC 1.4.1.1). Genes: ald (GK091_20625, A0A6M0IMB3)
  L-alanine + NAD(+) + H2O = pyruvate + NH4(+) + NADH + H(+) [RHEA:18405]

Pathway: L-alanine degradation via dehydrogenase pathway (amino-acid degradation) in Spirosoma agri.
